A KEGG organism pathway
Organism: Mycobacterium kubicae (Prokaryotes > Bacteria > Actinomycetota > Mycobacterium)
Genes are placed on KEGG's reference pathway by orthology. The organism may not use every step.

[Reaction sequence 1 (genes listed for only part of it)]
1. Pyruvate => (R)-2-Methylmalate. Reaction R07399. No gene is listed for this step.
2. (R)-2-Methylmalate <=> 2-Methylmaleate. (R)-2-Methylmalate <=> 2-Methylmaleate + H2O (R03896, EC 4.2.1.35). Catalysed by 3-isopropylmalate/(R)-2-methylmalate dehydratase large subunit: leuC (I2456_08790), I2456_18155; 3-isopropylmalate/(R)-2-methylmalate dehydratase small subunit: leuD (I2456_08795), I2456_18160.
3. 2-Methylmaleate <=> D-erythro-3-Methylmalate. 2-Methylmaleate + H2O <=> D-erythro-3-Methylmalate (R03898, EC 4.2.1.35). Catalysed by 3-isopropylmalate/(R)-2-methylmalate dehydratase large subunit: leuC, I2456_18155; 3-isopropylmalate/(R)-2-methylmalate dehydratase small subunit: leuD, I2456_18160.
4. D-erythro-3-Methylmalate <=> 2-Oxobutanoate. 2-Oxobutanoate + CO2 + NADH + H+ <=> D-erythro-3-Methylmalate + NAD+ (R00994, EC 1.1.1.85). Catalysed by 3-isopropylmalate dehydrogenase: I2456_08750.

[Further reactions]
- Pyruvate => (S)-2-Acetolactate. (S)-2-Acetolactate + CO2 <=> 2 Pyruvate (R00226, EC 2.2.1.6). Catalysed by acetolactate synthase I/II/III large subunit: I2456_02795, alsS (I2456_07585), I2456_08725, I2456_25380; acetolactate synthase I/III small subunit: ilvN (I2456_08730).
- (S)-2-Acetolactate => (R)-Acetoin. (S)-2-Acetolactate <=> (R)-Acetoin + CO2 (R02948, EC 4.1.1.5). Catalysed by acetolactate decarboxylase: budA (I2456_07580).
- Itaconate <=> Itaconyl-CoA. ATP + Itaconate + CoA <=> ADP + Orthophosphate + Itaconyl-CoA (R02404, EC 6.2.1.5). Catalysed by succinyl-CoA synthetase alpha subunit: sucD (I2456_21705); succinyl-CoA synthetase beta subunit: sucC (I2456_21710).

[Compounds on the reference map, across all species]
Pyruvate; Acetyl-CoA; L-Glutamate; 2-Oxoglutarate; Acetate; Glyoxylate; Propanoyl-CoA; 2-Oxobutanoate; cis-Aconitate; Itaconate; Itaconyl-CoA; 4-Methylene-L-glutamate; (R)-Acetoin; (3S)-Citramalyl-CoA; 4-Methylene-L-glutamine; Mesaconate; 2-Methylmaleate; trans-Aconitate; (R)-2-Methylmalate; (S)-2-Methylmalate; 2-Hydroxyglutarate; Propanoyl phosphate; L-threo-3-Methylaspartate; (S)-2-Acetolactate; L-erythro-3-Methylmalyl-CoA; 2-Methylfumaryl-CoA; L-threo-3-Methylmalate; Methyloxaloacetate; D-threo-3-Methylmalate; D-erythro-3-Methylmalate; Parapyruvate; 4-Hydroxy-4-methylglutamate; 4-Methylene-2-oxoglutarate; 4-Methyl-L-glutamate; 2-Hydroxyparaconate

The pathway described above: C5-Branched dibasic acid metabolism - Mycobacterium kubicae
KEGG pathway mku00660
Class: Metabolism > Carbohydrate metabolism

[Related pathways]
- Glycolysis / Gluconeogenesis; Citrate cycle (TCA cycle); Alanine, aspartate and glutamate metabolism; Valine, leucine and isoleucine biosynthesis; Pyruvate metabolism; Propanoate metabolism; Nicotinate and nicotinamide metabolism
